Phytohormone action > signalling peptides > CRP (cysteine-rich-peptide) category > EPF/EPFL-peptide activity > EPF-peptide receptor (TMM)
Spirodela polyrhiza, MapMan bin assignment (PLAZA 5.0)

Identifier: 11.10.2.3.3
Parent bin: Phytohormone action > signalling peptides > CRP (cysteine-rich-peptide) category > EPF/EPFL-peptide activity

Genes assigned to this bin (2):
- Spipo18G0010300
- Spipo19G0002000
